Fatty acids biosynthesis in Candidatus Arcticimaribacter forsetii

Genome GCF_910589745.1 (Bacteroidota); 14 of 15 orthologous groups present.

- AccA, Acetyl-CoA carboxylase alpha subunit (COG0825; EC 6.4.1.2): NG655_RS04365 (WP_252158123.1, 317 aa)
- AccB, Biotin carboxyl carrier protein (COG0511): NG655_RS01165 (WP_252157517.1, 163 aa)
- AccD, Acetyl-CoA carboxylase beta subunit (COG0777; EC 6.4.1.2): NG655_RS03235 (WP_252157911.1, 288 aa)
- FabD, Malonyl CoA-acyl carrier protein transacylase (COG0331; EC 2.3.1.39): NG655_RS08005 (WP_252158800.1, 294 aa)
- FabH, 3-oxoacyl-[acyl-carrier-protein] synthase III (COG0332; EC 2.3.1.41;EC 2.3.1.180): NG655_RS01160 (WP_252157516.1, 338 aa), NG655_RS02975 (WP_252157862.1, 351 aa), NG655_RS07405 (WP_252158687.1, 335 aa)
- FabG, 3-oxoacyl-[acyl-carrier-protein] reductase (COG1028; EC 1.1.1.100): NG655_RS02315 (WP_252157741.1, 254 aa), NG655_RS03815 (WP_252158022.1, 256 aa), NG655_RS03820 (WP_252158023.1, 247 aa), NG655_RS03830 (WP_252158025.1, 278 aa), NG655_RS03835 (WP_252158026.1, 249 aa), NG655_RS03920 (WP_252158042.1, 255 aa), NG655_RS05520 (WP_252158338.1, 248 aa), NG655_RS06310 (WP_252158489.1, 232 aa), NG655_RS07680 (WP_252158737.1, 270 aa), NG655_RS08445 (WP_252158877.1, 256 aa)
- FabA, 3-hydroxymyristoyl/3-hydroxydecanoyl-[acyl carrier protein] dehydratase (COG0764; EC 4.2.1.59): NG655_RS05540 (WP_252158342.1, 468 aa)
- FabI, Enoyl-[acyl-carrier-protein] reductase (COG0623; EC 1.3.1.9): NG655_RS04515 (WP_252158151.1, 271 aa)
- FabB, 3-oxoacyl-[acyl-carrier-protein] synthase (COG0304; EC 2.3.1.41): NG655_RS09125 (WP_252159005.1, 416 aa)
- PaaJ, Acetyl-CoA acetyltransferase (COG0183; EC 2.3.1.9): NG655_RS03845 (WP_252158028.1, 393 aa), NG655_RS05840 (WP_252158401.1, 400 aa), NG655_RS08395 (WP_252158867.1, 396 aa)
- FadB, 3-hydroxyacyl-CoA dehydrogenase (COG1250; EC 1.1.1.35): NG655_RS05190 (WP_252159089.1, 295 aa), NG655_RS05835 (WP_252158400.1, 715 aa)
- CaiD, Enoyl-CoA hydratase/carnithine racemase (COG1024; EC 4.2.1.17;EC 4.2.1.149): NG655_RS01700 (WP_252157621.1, 260 aa), NG655_RS02335 (WP_252157745.1, 274 aa), NG655_RS03810 (WP_252158021.1, 437 aa), NG655_RS05835 (WP_252158400.1, 715 aa), NG655_RS05845 (WP_252158402.1, 255 aa)
- CaiA, Acyl-CoA dehydrogenase (COG1960; EC 1.3.99.-): NG655_RS03580 (WP_252157978.1, 598 aa), NG655_RS05825 (WP_252158398.1, 386 aa), NG655_RS06225 (WP_252158472.1, 603 aa), NG655_RS07590 (WP_252158719.1, 385 aa), NG655_RS08530 (WP_252158892.1, 402 aa)
- AcpP, Acyl carrier protein (COG0236): NG655_RS09120 (WP_252159004.1, 77 aa)
Not found in this genome: AccC (COG0439)
